L-homocysteine biosynthesis in Flavobacterium cheongpyeongense

Class: Amino-acid biosynthesis. Proteins placed by automatic annotation (unreviewed entries).

Sub-pathway: L-homocysteine from S-adenosyl-L-homocysteine
Step 1 of 1: adenosylhomocysteinase (EC 3.13.2.1). Genes: ahcY (DMB65_20555, A0A2V4BJ32)
  S-adenosyl-L-homocysteine + H2O = L-homocysteine + adenosine [RHEA:21708]
